Organism: Eucalyptus grandis
Source: MapMan bin assignment (PLAZA 5.0)

Membrane V0 subcomplex (11):
- LOC104432837 (V-type proton ATPase subunit a1)
- LOC104437704 (V-type proton ATPase subunit c''1)
- LOC104450275 (V-type proton ATPase subunit e1)
- LOC104448799 (V-type proton ATPase subunit a3)
- Eucgr.F00645
- LOC104418866 (V-type proton ATPase subunit a2)
- Eucgr.I02249
- LOC104448811 (V-type proton ATPase subunit c1)
- LOC104418884 (V-type proton ATPase 16 kDa proteolipid subunit)
- LOC104421696 (V-type proton ATPase subunit a1)
- LOC104419349 (V-type proton ATPase subunit d2)

Peripheral V1 subcomplex (18):
Eucgr.E00828, Eucgr.G01949, LOC104414045, LOC104421793, LOC104423273, LOC104423594, LOC104425025, LOC104426555, LOC104432835, LOC104432980, LOC104438617, LOC104441587, LOC104450445, LOC104450698, LOC104452284, LOC104453437, LOC104453534, LOC104455570

Assembly factor (1):
- LOC104414058 (uncharacterized LOC104414058)

MapMan bin: Solute transport > primary active transport > V-type ATPase complex
Identifier: 24.1.1
Parent bin: Solute transport > primary active transport
Child terms with annotated genes: Solute transport > primary active transport > V-type ATPase complex > membrane V0 subcomplex (11); Solute transport > primary active transport > V-type ATPase complex > peripheral V1 subcomplex (18); Solute transport > primary active transport > V-type ATPase complex > assembly factor (VMA21) (1)
